Phosphatidylcholine biosynthesis in Polytolypa hystricis UAMH7299

Class: Phospholipid metabolism. Proteins placed by automatic annotation (unreviewed entries).

Member: phosphatidylethanolamine N-methyltransferase (EC 2.1.1.17). Genes: AJ80_09927 (A0A2B7WGN8)
  a 1,2-diacyl-sn-glycero-3-phosphoethanolamine + S-adenosyl-L-methionine = a 1,2-diacyl-sn-glycero-3-phospho-N-methylethanolamine + S-adenosyl-L-homocysteine + H(+) [RHEA:11164]
Member: phosphatidyl-N-methylethanolamine N-methyltransferase (EC 2.1.1.71). Genes: AJ80_04198 (A0A2B7YD49)
  a 1,2-diacyl-sn-glycero-3-phospho-N-methylethanolamine + S-adenosyl-L-methionine = a 1,2-diacyl-sn-glycero-3-phospho-N,N-dimethylethanolamine + S-adenosyl-L-homocysteine + H(+) [RHEA:32735]
  a 1,2-diacyl-sn-glycero-3-phospho-N,N-dimethylethanolamine + S-adenosyl-L-methionine = a 1,2-diacyl-sn-glycero-3-phosphocholine + S-adenosyl-L-homocysteine + H(+) [RHEA:32739]
